Methionine biosynthesis in Dolichospermum flos-aquae CCAP 1403 13F

Genome GCF_012516395.1 (Cyanobacteriota); 7 of 10 orthologous groups present.

- ThrA, Homoserine dehydrogenase (COG0460; EC 1.1.1.3): HGD76_RS16360 (WP_168697471.1, 429 aa)
  (1) L-homoserine + NAD(+) = L-aspartate 4-semialdehyde + NADH + H(+). (2) L-homoserine + NADP(+) = L-aspartate 4-semialdehyde + NADPH + H(+)
- MetC, Cystathionine gamma-synthase (COG0626; EC 2.5.1.48): HGD76_RS01140 (WP_257720877.1, 55 aa)
  O-succinyl-L-homoserine + L-cysteine = L,L-cystathionine + succinate + H(+)
- MET2, Homoserine O-acetyltransferase (COG2021; EC 2.3.1.31): HGD76_RS00945 (WP_168694696.1, 349 aa)
  L-homoserine + acetyl-CoA = O-acetyl-L-homoserine + CoA
- MET17, O-acetylhomoserine sulfhydrylase (COG2873; EC 2.5.1.49): HGD76_RS00940 (WP_168694695.1, 434 aa)
  O-acetyl-L-homoserine + methanethiol = L-methionine + acetate + H(+)
- MetH1, Methionine synthase I (cobalamin-dependent), methyltransferase domain (COG0646; EC 2.1.1.13): HGD76_RS21430 (WP_168696972.1, 1177 aa)
  (6S)-5-methyl-5,6,7,8-tetrahydrofolate + L-homocysteine = (6S)-5,6,7,8-tetrahydrofolate + L-methionine
- MetH2, Methionine synthase I, cobalamin-binding domain (COG1410; EC 2.1.1.13): HGD76_RS21430 (WP_168696972.1, 1177 aa)
  (6S)-5-methyl-5,6,7,8-tetrahydrofolate + L-homocysteine = (6S)-5,6,7,8-tetrahydrofolate + L-methionine
- MetK, S-adenosylmethionine synthetase (COG0192; EC 2.5.1.6): HGD76_RS16405 (WP_015080190.1, 413 aa)
  L-methionine + ATP + H2O = S-adenosyl-L-methionine + phosphate + diphosphate
Not found in this genome: MetA (COG1897), MetE (COG0620), MetK2 (COG1812)
